1,6-anhydro-N-acetylmuramate degradation in Nocardiopsis mwathae

Class: Amino-sugar metabolism. Proteins placed by automatic annotation (unreviewed entries).

Member: anhydro-N-acetylmuramic acid kinase (EC 2.7.1.170). Genes: anmK (HNR23_003635, A0A7W9YJZ5)
  1,6-anhydro-N-acetyl-beta-muramate + ATP + H2O = N-acetyl-D-muramate 6-phosphate + ADP + H(+) [RHEA:24952]
